Ligand: TULP1
Organism: Pan troglodytes

Receptors in cell-cell communication lists:
AXL: listed by ConnectomeDB2025; inferred from the human pair; PMID 20978472
MERTK: listed by ConnectomeDB2025; inferred from the human pair; PMID 20978472
TYRO3: listed by ConnectomeDB2025; inferred from the human pair; PMID 20978472